AMP biosynthesis via de novo pathway in Brevundimonas halotolerans

Class: Purine metabolism. Proteins placed by automatic annotation (unreviewed entries).

Sub-pathway: AMP from IMP
Step 1 of 2: adenylosuccinate synthase (EC 6.3.4.4). Genes: purA (FHS65_000701, A0A7W9A2G1)
  IMP + L-aspartate + GTP = N(6)-(1,2-dicarboxyethyl)-AMP + GDP + phosphate + 2 H(+) [RHEA:15753]
Step 2 of 2: adenylosuccinate lyase (EC 4.3.2.2). Genes: FHS65_000571 (A0A7W9A1S5)
  (2S)-2-[5-amino-1-(5-phospho-beta-D-ribosyl)imidazole-4-carboxamido]succinate = 5-amino-1-(5-phospho-beta-D-ribosyl)imidazole-4-carboxamide + fumarate [RHEA:23920]
  N(6)-(1,2-dicarboxyethyl)-AMP = fumarate + AMP [RHEA:16853]
